Folate biosynthesis in Antarctobacter heliothermus SMS3

Genome GCF_002237555.1 (Alphaproteobacteria); 6 of 9 orthologous groups present.

- FolE2, GTP cyclohydrolase II (COG1469; EC 3.5.4.16): ANTHELSMS3_RS20620 (WP_094036508.1, 366 aa)
  GTP + H2O = 7,8-dihydroneopterin 3'-triphosphate + formate + H(+)
- FolB, Dihydroneopterin aldolase (COG1539; EC 4.1.2.25): ANTHELSMS3_RS19660 (WP_094036341.1, 312 aa)
  7,8-dihydroneopterin = 6-hydroxymethyl-7,8-dihydropterin + glycolaldehyde
- FolK, 7,8-dihydro-6-hydroxymethylpterin-pyrophosphokinase (COG0801; EC 2.7.6.3): ANTHELSMS3_RS00725 (WP_094033203.1, 186 aa)
  6-hydroxymethyl-7,8-dihydropterin + ATP = (7,8-dihydropterin-6-yl)methyl diphosphate + AMP + H(+)
- FolP, Dihydropteroate synthase (COG0294; EC 2.5.1.15): ANTHELSMS3_RS19665 (WP_094036342.1, 337 aa)
  (7,8-dihydropterin-6-yl)methyl diphosphate + 4-aminobenzoate = 7,8-dihydropteroate + diphosphate
- FolC, Folylpolyglutamate synthase/Dihydrofolate synthase (COG0285; EC 6.3.2.12;EC 6.3.2.17): ANTHELSMS3_RS06160 (WP_254694862.1, 426 aa)
  7,8-dihydropteroate + L-glutamate + ATP = 7,8-dihydrofolate + ADP + phosphate + H(+); (6S)-5,6,7,8-tetrahydrofolyl-(gamma-L-Glu)(n) + L-glutamate + ATP = (6S)-5,6,7,8-tetrahydrofolyl-(gamma-L-Glu)(n+1) + ADP + phosphate + H(+)
- FolA, Dihydrofolate reductase (COG0262; EC 1.5.1.3): ANTHELSMS3_RS09090 (WP_094034589.1, 161 aa)
  (6S)-5,6,7,8-tetrahydrofolate + NADP(+) = 7,8-dihydrofolate + NADPH + H(+)
Not found in this genome: FolE (COG0302), NIF3 (COG0327), PhoA (COG1785)
